# A6HHW0
Organism: Rattus norvegicus (translated from human by orthology)
Identifier: A6HHW0

Regulation collected from pathway and interaction resources:
A6HHW0 activates A6HHW0 [HINT, SIGNOR; PMID 38229400, 18694936]
Transcription factors without a cited paper, each induces transcription of A6HHW0: A0A8I5ZMQ8 [ORegAnno, PAZAR, DoRothEA confidence A]
Transcription factors without a cited paper, each regulates transcription of A6HHW0: Egr1 [PAZAR, RegNetwork, TRED, DoRothEA confidence A]
Binding partners, no direction known: A6I5C4 [DOMINO, SPIKE; PMID 17474147]; Nck1 [DOMINO, SPIKE; PMID 17474147]; Plcg1 [DOMINO, InnateDB, SPIKE; PMID 17474147]